Target: A6KIA1
Organism: Rattus norvegicus (translated from human by orthology)
Evidence: text mining, prediction, high-throughput screens or automatic expansion of pathway diagrams; not curated as such by hand
Identifier: A6KIA1

Text-mined or predicted regulation:
1. Signalling regulators without a cited paper, each acts on A6KIA1: Akt3 [Reactome]
2. Transcription factors without a cited paper, each regulates transcription of A6KIA1: A0A8I5ZMQ8 [ARACNe-GTEx, PAZAR, DoRothEA confidence D]; A6HC66, Adnp, Bmal1, Gata1, Pax8, Pou2f1, Q6MG87, Sp2 [ReMap, DoRothEA confidence D]; E2f4, Fos, Foxa1, Foxp1, Gata2, Gata3, Hnf4a, Mitf, Tfap2c, Tp53 [PAZAR, DoRothEA confidence D]; E2f6, Max [ENCODE-proximal]